# Citrate cycle (TCA cycle) - Acidiferrobacter thiooxydans
KEGG pathway aty00020
Organism: Acidiferrobacter thiooxydans (Prokaryotes > Bacteria > other Gammaproteobacteria > Acidiferrobacter)
Projected from a reference pathway through KEGG orthologs, so not all of it need apply to this organism.
Only part of this genome's gene assignments is listed here.
Class: Metabolism > Carbohydrate metabolism

Citrate cycle, first carbon oxidation, oxaloacetate => 2-oxoglutarate (module M00010, complete in this genome)
1) Oxaloacetate + Acetyl-CoA <=> Citrate. Citrate + CoA <=> Acetyl-CoA + H2O + Oxaloacetate (R00351, EC 2.3.3.1). Catalysed by citrate synthase: A9R16_009705.
2) Citrate <=> Isocitrate. Citrate <=> cis-Aconitate + H2O (R01325, EC 4.2.1.3). Catalysed by aconitate hydratase A / 2-methylisocitrate dehydratase: A9R16_002645. Then: Isocitrate <=> cis-Aconitate + H2O (R01900, EC 4.2.1.3). Catalysed by aconitate hydratase A / 2-methylisocitrate dehydratase: A9R16_002645. Alternatively: Citrate <=> Isocitrate (R01324, EC 4.2.1.3). Catalysed by aconitate hydratase A / 2-methylisocitrate dehydratase: A9R16_002645.
3) Isocitrate => 2-Oxoglutarate. Isocitrate + NADP+ <=> Oxalosuccinate + NADPH + H+ (R01899, EC 1.1.1.42). Catalysed by isocitrate dehydrogenase: icd (A9R16_009565). Then: Oxalosuccinate <=> 2-Oxoglutarate + CO2 (R00268, EC 1.1.1.42). Catalysed by isocitrate dehydrogenase: icd. Alternatively: Isocitrate + NADP+ <=> 2-Oxoglutarate + CO2 + NADPH + H+ (R00267, EC 1.1.1.42). Catalysed by isocitrate dehydrogenase: icd.

Citrate cycle (TCA cycle, Krebs cycle) (module M00009, partly present)
1) Acetyl-CoA + Oxaloacetate <=> Citrate. Reaction R00351 (A9R16_009705), as in step 1 of module M00010.
2) Citrate <=> Isocitrate. Reaction R01325 (A9R16_002645), as in step 2 of module M00010. Then: Reaction R01900 (A9R16_002645), as in step 2 of module M00010. Alternatively: Reaction R01324 (A9R16_002645), as in step 2 of module M00010.
3) Isocitrate => 2-Oxoglutarate. Reaction R01899 (icd), as in step 3 of module M00010. Then: Reaction R00268 (icd), as in step 3 of module M00010. Alternatively: Reaction R00267 (icd), as in step 3 of module M00010.
4) 2-Oxoglutarate + Enzyme N6-(lipoyl)lysine => [Dihydrolipoyllysine-residue succinyltransferase] S-succinyldihydrolipoyllysine. Reaction R00621 then R03316 or R01700.
5) [Dihydrolipoyllysine-residue succinyltransferase] S-succinyldihydrolipoyllysine <=> Succinyl-CoA + Enzyme N6-(dihydrolipoyl)lysine. Reaction R02570.
6) Enzyme N6-(dihydrolipoyl)lysine <=> Enzyme N6-(lipoyl)lysine. Enzyme N6-(dihydrolipoyl)lysine + NAD+ <=> Enzyme N6-(lipoyl)lysine + NADH + H+ (R07618, EC 1.8.1.4). Catalysed by dihydrolipoyl dehydrogenase: A9R16_006420, A9R16_007265, A9R16_012615, A9R16_013390.
7) Succinyl-CoA <=> Succinate. ATP + Succinate + CoA <=> ADP + Orthophosphate + Succinyl-CoA (R00405, EC 6.2.1.5). Catalysed by succinyl-CoA synthetase alpha subunit: sucD (A9R16_009490); succinyl-CoA synthetase beta subunit: sucC (A9R16_009495).
8) Succinate <=> Fumarate. Quinone + Succinate <=> Hydroquinone + Fumarate (R02164, EC 1.3.5.1). Catalysed by succinate dehydrogenase flavoprotein subunit: sdhA (A9R16_006060); succinate dehydrogenase iron-sulfur subunit: A9R16_006065; succinate dehydrogenase cytochrome b subunit: sdhC (A9R16_006050); succinate dehydrogenase membrane anchor subunit: sdhD (A9R16_006055).
9) Fumarate <=> (S)-Malate. Reaction R01082.
10) (S)-Malate <=> Oxaloacetate. (S)-Malate + NAD+ <=> Oxaloacetate + NADH + H+ (R00342, EC 1.1.1.37). Catalysed by malate dehydrogenase: A9R16_012795.

Further reactions
Pyruvate <=> Acetyl-CoA. 2 Reduced ferredoxin + Acetyl-CoA + CO2 + 2 H+ <=> 2 Oxidized ferredoxin + Pyruvate + CoA (R01196, EC 1.2.7.1). Catalysed by pyruvate ferredoxin oxidoreductase alpha subunit: A9R16_007305; pyruvate ferredoxin oxidoreductase beta subunit: A9R16_007300; pyruvate ferredoxin oxidoreductase gamma subunit: A9R16_007310.
Pyruvate + Thiamin diphosphate => 2-(alpha-Hydroxyethyl)thiamine diphosphate. Pyruvate + Thiamin diphosphate <=> 2-(alpha-Hydroxyethyl)thiamine diphosphate + CO2 (R00014, EC 1.2.4.1). Catalysed by pyruvate dehydrogenase E1 component subunit alpha: pdhA (A9R16_012625); pyruvate dehydrogenase E1 component subunit beta: A9R16_012620.
2-(alpha-Hydroxyethyl)thiamine diphosphate + Enzyme N6-(lipoyl)lysine <=> [Dihydrolipoyllysine-residue acetyltransferase] S-acetyldihydrolipoyllysine + Thiamin diphosphate (R03270, EC 1.2.4.1). Catalysed by pyruvate dehydrogenase E1 component subunit alpha: pdhA; pyruvate dehydrogenase E1 component subunit beta: A9R16_012620.
Pyruvate => Oxaloacetate. ATP + Pyruvate + HCO3- <=> ADP + Orthophosphate + Oxaloacetate (R00344, EC 6.4.1.1). Catalysed by pyruvate carboxylase subunit A: A9R16_009005; pyruvate carboxylase subunit B: oadA (A9R16_009010).

Modules complete in this genome
Citrate cycle, first carbon oxidation, oxaloacetate => 2-oxoglutarate (M00010)
